Regulon: 482320 targets
Species: Arabidopsis lyrata
Database: PlantRegMap
Method: promoter scan with the factor's binding motif, no further support

Genes with the motif in their promoter (1815):
311313, 311459, 311482, 311624, 311738, 311843, 311844, 312133, 312224, 312271, 312565, 312580, 312763, 312882, 313246, 313471, 313917, 313993, 314380, 314421, 314546, 314657, 314706, 314745, 314877,
314878, 315023, 315469, 315925, 316160, 316331, 316805, 317083, 317222, 317466, 317739, 317898, 318449, 318682, 318717, 318914, 319024, 319176, 319217, 319541, 319567, 319882, 320007, 320206, 320270,
320744, 320761, 320989, 321151, 321477, 321778, 321945, 322019, 322085, 322272, 322277, 322480, 322499, 322516, 322676, 322854, 323005, 323091, 323209, 323545, 323593, 323654, 323672, 323685, 323710,
323833, 324508, 324546, 324578, 324780, 324794, 325146, 325212, 325255, 325494, 325654, 326242, 326334, 326521, 326528, 327206, 327396, 327889, 328030, 328078, 328325, 328525, 328776, 329048, 329091,
329352, 329973, 330218, 330601, 330612, 330665, 330877, 330947, 331131, 331183, 331394, 331457, 331707, 332172, 332565, 332756, 332808, 333044, 333053, 333169, 333237, 333309, 333392, 333399, 333980,
334363, 334366, 334804, 334850, 335029, 335233, 335308, 335341, 335524, 335550, 336125, 336147, 336206, 336209, 336756, 336806, 336820, 336890, 337067, 337098, 337343, 337393, 337885, 337888, 338073,
338388, 338397, 338567, 338604, 338633, 338701, 338769, 339044, 339237, 339406, 339433, 339532, 339747, 339748, 339915, 340294, 340552, 341076, 341554, 341959, 342129, 342232, 342300, 342328, 342350,
342398, 342698, 342703, 342718, 342719, 342720, 342721, 342752, 342844, 342914, 343134, 343169, 343209, 343256, 343571, 344110, 344113, 344210, 344395, 344530, 344590, 344663, 344955, 344979, 345055,
345328, 346283, 346452, 346572, 346618, 347008, 347073, 347129, 347325, 347425, 347431, 347486, 347510, 347512, 347965, 348075, 348800, 349470, 349471, 349529, 349540, 349579, 349589, 349774, 350146,
350216, 350625, 350903, 350938, 351375, 351421, 351449, 351855, 351886, 352016, 352092, 352151, 352427, 353023, 353102, 353131, 353278, 353562, 354010, 354188, 354569, 354767, 355089, 355259, 355506,
355724, 355832, 355896, 355993, 356106, 356397, 356399, 356527, 356728, 356809, 356893, 357005, 357025, 357626, 358079, 358227, 358290, 358506, 358545, 358754, 358770, 358775, 359240, 359313, 359469,
359470, 359594, 359596, 359639, 359706, 359733, 359775, 470079, 470102, 470149, 470213, 470240, 470259, 470297, 470335, 470418, 470476, 470535, 470561, 470600, 470604, 470618, 470629, 470704, 470736,
470745, 470774, 470915, 471010, 471079, 471202, 471300, 471301, 471306, 471475, 471685, 471687, 471894, 471958, 471960, 471977, 471979, 471993, 472002, 472055, 472127, 472150, 472173, 472180, 472236,
472406, 472490, 472549, 472587, 472628, 472633, 472658, 472752, 472771, 472800, 472957, 473063, 473074, 473098, 473254, 473306, 473311, 473402, 473486, 473569, 473645, 473742, 473775, 473787, 473850,
473867, 473876, 473884, 473886, 473931, 473996, 474012, 474040, 474095, 474136, 474138, 474153, 474162, 474203, 474214, 474215, 474241, 474268, 474271, 474402, 474545, 474546, 474557, 474562, 474585,
474663, 474687, 474774, 474855, 474857, 474895, 474896, 475032, 475086, 475088, 475091, 475202, 475246, 475318, 475327, 475376, 475455, 475499, 475503, 475660, 475721, 475737, 475772, 475782, 475803,
475826, 476128, 476197, 476238, 476279, 476307, 476315, 476515, 476577, 476614, 476701, 476809, 476812, 476830, 476843, 476900, 476935, 476958, 477069, 477087, 477178, 477298, 477318, 477351, 477411,
477436, 477452, 477588, 477718, 477747, 477863, 477864, 477952, 478001, 478019, 478055, 478161, 478197, 478211, 478254, 478259, 478281, 478391, 478449, 478500, 478516, 478636, 478737, 478787, 478837,
478970, 479052, 479138, 479266, 479308, 479372, 479481, 479592, 479691, 479732, 479759, 479804, 479810, 479891, 479935, 479938, 479958, 479971, 479972, 479998, 480093, 480108, 480308, 480325, 480348,
480365, 480422, 480432, 480498, 480572, 480610, 480636, 480637, 480711, 480717, 480768, 480853, 480870, 480954, 480956, 481108, 481204, 481209, 481262, 481263, 481294, 481377, 481407, 481413, 481450,
481458, 481495, 481556, 481650, 481669, 481721, 481792, 481856, 481903, 481927, 481988, 482026, 482086, 482130, 482142, 482244, 482330, 482492, 482494, 482498, 482537, 482633, 482644, 482682, 482761,
482768, 482891, 482966, 483028, 483106, 483117, 483154, 483156, 483279, 483352, 483392, 483410, 483429, 483467, 483497, 483534, 483580, 483606, 483610, 483623, 483675, 483691, 483708, 483764, 483772,
483863, 483934, 483936, 484088, 484112, 484144, 484188, 484262, 484298, 484328, 484369, 484387, 484411, 484442, 484472, 484754, 484792, 484805, 484959, 484989, 485009, 485125, 485127, 485145, 485157,
485206, 485221, 485314, 485412, 485440, 485452, 485477, 485482, 485509, 485548, 485593, 485670, 485696, 485780, 485811, 485820, 485868, 485940, 486019, 486048, 486111, 486171, 486213, 486264, 486428,
486521, 486522, 486580, 486581, 486587, 486601, 486610, 486728, 486769, 486774, 486794, 486830, 486898, 486907, 486909, 486983, 486984, 486999, 487037, 487125, 487170, 487250, 487251, 487274, 487347,
487349, 487444, 487481, 487534, 487607, 487621, 487638, 487771, 487803, 487805, 487887, 487923, 487925, 488004, 488028, 488135, 488237, 488242, 488304, 488480, 488489, 488501, 488575, 488595, 488658,
488668, 488687, 488708, 488711, 488728, 488766, 488799, 488819, 489029, 489037, 489131, 489157, 489488, 489724, 489762, 489783, 489787, 489806, 489817, 489822, 489947, 489995, 490026, 490032, 490075,
490118, 490205, 490246, 490398, 490539, 490588, 490593, 490697, 490730, 490739, 490852, 490934, 490970, 491093, 491116, 491124, 491167, 491287, 491342, 491623, 491666, 491780, 491792, 491796, 491811,
491956, 491985, 492019, 492153, 492252, 492378, 492485, 492503, 492520, 492569, 492614, 492664, 492692, 492693, 492772, 492776, 492780, 492815, 492840, 492869, 492876, 492877, 492923, 492998, 493002,
493257, 493314, 493316, 493326, 493354, 493412, 493415, 493487, 493491, 493502, 493524, 493585, 493672, 493763, 493953, 493967, 493991, 494165, 494166, 494218, 494332, 494333, 494358, 494406, 494424,
494427, 494505, 494572, 494579, 494591, 494662, 494667, 494697, 494807, 494821, 494823, 494886, 495006, 495057, 495114, 495120, 495199, 495306, 495572, 495590, 495625, 495662, 495669, 495760, 495829,
495834, 495877, 495879, 495988, 496047, 496052, 496101, 496148, 496171, 496172, 496221, 496290, 496412, 496620, 496643, 496850, 496872, 496910, 496951, 496959, 497008, 497154, 497246, 497263, 497273,
497302, 497341, 497397, 497408, 497414, 497422, 497456, 497488, 497521, 497533, 887358, 887404, 887450, 887593, 887597, 887640, 887666, 887669, 887679, 887716, 887721, 887724, 887747, 887774, 887794,
887811, 887864, 887901, 887923, 887947, 887948, 887959, 888093, 888335, 888801, 888825, 888976, 889070, 889261, 889287, 889656, 889838, 889956, 890236, 890303, 890387, 890400, 890445, 890697, 890815,
891016, 891028, 891076, 891137, 891181, 891237, 891309, 891336, 891366, 891370, 891390, 891461, 891524, 891600, 891933, 892253, 892283, 892421, 892425, 892608, 892895, 893002, 893082, 893609, 893746,
893755, 893830, 894054, 894086, 894141, 894393, 894454, 894491, 894641, 894833, 894928, 894929, 895016, 895312, 895406, 895411, 895419, 895426, 895453, 895513, 895520, 895839, 895867, 895999, 896100,
896231, 896244, 896306, 896310, 896454, 896524, 896547, 896721, 896724, 896727, 896735, 896757, 896760, 896918, 897023, 897115, 897165, 897167, 897321, 897334, 897335, 897351, 897358, 897419, 897457,
897487, 897488, 897595, 897634, 897669, 897833, 898320, 898355, 898573, 898693, 898991, 899140, 899203, 899295, 899542, 899620, 899663, 899689, 899744, 900035, 900118, 900119, 900138, 900218, 900219,
900248, 900335, 900387, 900404, 900450, 900464, 900473, 900541, 900542, 900563, 900567, 900568, 900664, 900701, 900835, 901095, 901203, 901208, 901220, 901922, 901967, 902103, 902523, 902574, 902591,
902782, 902880, 902937, 903036, 903064, 903082, 903199, 903388, 903601, 903709, 903959, 903963, 904144, 905056, 905065, 905365, 905531, 905565, 905580, 905724, 905736, 905917, 905989, 906015, 906028,
906101, 906155, 906174, 906179, 906268, 906279, 906318, 906361, 906425, 906481, 906549, 906696, 906697, 906699, 906790, 906919, 907155, 907172, 907180, 907276, 907367, 907632, 907637, 907713, 907782,
908026, 908129, 908255, 908380, 908422, 908424, 908501, 908566, 908653, 908965, 909112, 909249, 909279, 909351, 909573, 910099, 910228, 910369, 910388, 910512, 910790, 910883, 910982, 911052, 911072,
911526, 911743, 911943, 912062, 912263, 912415, 912506, 912583, 912661, 912807, 912827, 912837, 913079, 913131, 913240, 913356, 913424, 913460, 913483, 913534, 913598, 913604, 913606, 913634, 913642,
913773, 913849, 913908, 913909, 914056, 914109, 914217, 914269, 914789, 914860, 914878, 914882, 914986, 915038, 915059, 915082, 915087, 915105, 915106, 915117, 915119, 915237, 915326, 915338, 915342,
915612, 915734, 915740, 915870, 915897, 915958, 915959, 915963, 916008, 916017, 916250, 916259, 916294, 916555, 916639, 916828, 916896, 917136, 917192, 917565, 917640, 917652, 917744, 917747, 917939,
918031, 918311, 918566, 918657, 918672, 918788, 919005, 919090, 919112, 919181, 919223, 919242, 919288, 919374, 919381, 919422, 919615, 919679, 919726, 919738, 919859, 920018, 920029, 920218, 920285,
920365, 920395, 920406, 920544, 920600, 920737, 920744, 920833, 920924, 921003, 921121, 921128, 921165, 921207, 921302, 921319, 921362, 921363, 921381, 921398, 921459, 921494, 921495, 921530, 921635,
921674, 921747, 921752, 921786, 921807, 921847, 921905, 921968, 922049, 922161, 922237, 922318, 922379, 922408, 922568, 922573, 922673, 922723, 922760, 922812, 922942, 922958, 922976, 923008, 923021,
923024, 923079, 923090, 923114, 923147, 923150, 923317, 923365, 923366, 923386, 923403, 923482, 923494, 923506, 923557, 923591, 923596, 923612, 923615, 923620, 923688, 923726, 923753, 923779, 923861,
923881, 923946, 923962, 924017, 924047, 924078, 924096, 924153, 924340, 924478, 924499, 924517, 924530, 924531, 924583, 924660, 924663, 924708, 924847, 924872, 924919, 925001, 925007, 925019, 925046,
925128, 925138, 925145, 925192, 925196, 925197, 925310, 925338, 925354, 925745, 925751, 925780, 925888, 925980, 925994, 926011, 926073, 926128, 926155, 926279, 926293, 926321, 926322, 926455, 926536,
926546, 926547, 926609, 926612, 926656, 926663, 926698, 926802, 927017, 927036, 927049, 927078, 927082, 927139, 927157, 927211, 927394, 927446, 927491, 927517, 927520, 927551, 927566, 927583, 927619,
927661, 927697, 927779, 927949, 927953, 928156, 928171, 928172, 928248, 928256, 928292, 928336, 928358, 928432, 928694, 928695, 928823, 928910, 929045, 929066, 929099, 929111, 929176, 929273, 929328,
929442, 929444, 929506, 929564, 929682, 929694, 929772, 929883, 929884, 929889, 929976, 929977, 930004, 930062, 930118, 930119, 930144, 930147, 930148, 930194, 930229, 930258, 930294, 930296, 930310,
930322, 930323, 930355, 930422, 930428, 930445, 930455, 930461, 930482, 930544, 930547, 930548, 930659, 930710, 930725, 930741, 930742, 930743, 930748, 930764, 930898, 930924, 931006, 931039, 931052,
931106, 931256, 931308, 931375, 931392, 931419, 931525, 931582, 931606, 931631, 931756, 931826, 931939, 932036, 932247, 932280, 932329, 932406, 932428, 932464, 932524, 932568, 932598, 932711, 932721,
932772, 932896, 932903, 932913, 932919, 932920, 932927, 932929, 932931, 932998, 933133, 933167, 933191, 933228, 933265, 933450, 933501, 933612, 933776, 933791, 933852, 933869, 933901, 934018, 934049,
934220, 934302, 934307, 934346, 934676, 934699, 934878, 934913, 934932, 935058, 935117, 935150, 935176, 935495, 935562, 935582, 935688, 935696, 935697, 935730, 935759, 935902, 935920, 935977, 935986,
935988, 936004, 936070, 936255, 936256, 936294, 936456, 936481, 936489, 936491, 936492, 936544, 936568, 936569, 936587, 936616, 936637, 936669, 936693, 936786, 936805, 936820, 936852, 936864, 936987,
936995, 937021, 937176, 937299, 937426, 937479, 937568, 937577, 937683, 937723, 937729, 937750, 937928, 937932, 937948, 937966, 938060, 938119, 938126, 938193, 938385, 938432, 938515, 938644, 938669,
938705, 938727, 938731, 938899, 938990, 939090, 939103, 939176, 939178, 939182, 939229, 939270, 939290, 939405, 939499, 939503, 939524, 939525, 939543, 939586, 939607, 939666, 939679, 939752, 939849,
939883, 939890, 940076, 940175, 940242, 940275, 940337, 940479, 940570, 940574, 940650, 940706, 940830, 940980, 941021, 941071, 941077, 941190, 941230, 941313, 941326, 941329, 941373, 941395, 941405,
941410, 941522, 941553, 941687, 941719, 941792, 941802, 941839, 942000, 942071, 942130, 942249, 942371, 942372, 942407, 942472, 942500, 942558, 942583, 942704, 942705, 942728, 942815, 942841, 942848,
942904, 942910, 942928, 942929, 942959, 942962, 943163, 943213, 943245, 943255, 943283, 943323, 943349, 943390, 943526, 943625, 943626, 943647, 943674, 943718, 943769, 943784, 943829, 943830, 943869,
943990, 943991, 944003, 944052, 944075, 944077, 944105, 944125, 944135, 944141, 944158, 944393, 944439, 944521, 944597, 944690, 944722, 944727, 944744, 944766, 944785, 944802, 944914, 944964, 944981,
945048, 945082, 945138, 945188, 945237, 945240, 945285, 945291, 945326, 945414, 945574, 945614, 945679, 945842, 945854, 946041, 946091, 946100, 946141, 946451, 946475, 946585, 946631, 946651, 946655,
946686, 946694, 946710, 946806, 946828, 946858, 946921, 946986, 947025, 947076, 947117, 947150, 947151, 947181, 947195, 947205, 947213, 947222, 947245, 947261, 947290, 947291, 947367, 947478, 947481,
947484, 947553, 947562, 947574, 947595, 947602, 947638, 947722, 947731, 947748, 947825, 947885, 947918, 948014, 948071, 948084, 948085, 948148, 948206, 948213, 948265, 948291, 948332, 948398, 948432,
948509, 948601, 948603, 948643, 948744, 948820, 948844, 948854, 948877, 948992, 949010, 949031, 949043, 949064, 949096, 949103, 949189, 949357, 949376, 949407, 949410, 949422, 949441, 949490, 949517,
949560, 949566, 949594, 949598, 949628, 949655, 949660, 949712, 949753, 949772, 949897, 949917, 949921, 949931, 949996, 949999, 950033, 950041, 950202, 950217, 950348, 950384, 950397, 950414, 950479,
950504, 950541, 950547, 950645, 950713, 950719, 950744, 950810, 950858, 950859, 950865, 950964, 950989, 950998, 951075, 951102, 951308, 951409, 951415, 951503, 951637, 951661, 951675, 951681, 951712,
951828, 951890, 951925, 951973, 952001, 952009, 952063, 952066, 952076, 952082, 952086, 952093, 952095, 952099, 952123, 952131, 952190, 952200, 952201, 952205, 952293, 952301, 952326, 952352, 952385,
952388, 952415, 952422, 952442, 952450, 952502, 952505, 952507, 952513, 952584, 952585, 952590, 952620, 952629, 952638
